Pathway: Pathogenic Escherichia coli infection - Providencia hangzhouensis
KEGG pathway phag05130
Organism: Providencia hangzhouensis (Prokaryotes > Bacteria > Enterobacteria > Providencia)
Projected from a reference pathway through KEGG orthologs, so not all of it need apply to this organism.
Class: Human Diseases > Infectious disease: bacterial

Genes:
- gapA (PZ638_10120): glyceraldehyde-3-phosphate dehydrogenase [K00134; EC 1.2.1.12]
- sctI (PZ638_00650): type III secretion system inner rod subunit SctI [K22487]
